Pentose phosphate pathway in Sporormia fimetaria CBS 119925

Class: Carbohydrate degradation. Proteins placed by automatic annotation (unreviewed entries).

Sub-pathway: D-ribose 5-phosphate from D-ribulose 5-phosphate (non-oxidative stage)
Step 1 of 1: ribose-5-phosphate isomerase (EC 5.3.1.6). Genes: M011DRAFT_464943 (A0A6A6VLR7)
  aldehydo-D-ribose 5-phosphate = D-ribulose 5-phosphate [RHEA:14657]

Sub-pathway: D-glyceraldehyde 3-phosphate and beta-D-fructose 6-phosphate from D-ribose 5-phosphate and D-xylulose 5-phosphate (non-oxidative stage)
Step 2 of 3: transaldolase (EC 2.2.1.2). Genes: M011DRAFT_467138 (A0A6A6VG59)
  D-sedoheptulose 7-phosphate + D-glyceraldehyde 3-phosphate = D-erythrose 4-phosphate + beta-D-fructose 6-phosphate [RHEA:17053]

Sub-pathway: D-ribulose 5-phosphate from D-glucose 6-phosphate (oxidative stage)
Step 1 of 3: glucose-6-phosphate dehydrogenase (NADP(+)) (EC 1.1.1.49); glucose-6-phosphate dehydrogenase [NAD(P)(+)] (EC 1.1.1.363). Genes: M011DRAFT_472384 (A0A6A6UXK1)
  D-glucose 6-phosphate + NADP(+) = 6-phospho-D-glucono-1,5-lactone + NADPH + H(+) [RHEA:15841]
Step 2 of 3: 6-phosphogluconolactonase (EC 3.1.1.31). Genes: M011DRAFT_491413 (A0A6A6VQ65)
  6-phospho-D-glucono-1,5-lactone + H2O = 6-phospho-D-gluconate + H(+) [RHEA:12556]
Step 3 of 3: phosphogluconate dehydrogenase (NADP(+)-dependent, decarboxylating) (EC 1.1.1.44). Genes: M011DRAFT_486779 (A0A6A6VBP2)
  6-phospho-D-gluconate + NADP(+) = D-ribulose 5-phosphate + CO2 + NADPH [RHEA:10116]

Sub-pathway: D-xylulose 5-phosphate from D-ribulose 5-phosphate (non-oxidative stage)
Step 1 of 1: ribulose-phosphate 3-epimerase (EC 5.1.3.1). Genes: M011DRAFT_492298 (A0A6A6VK07)
  D-ribulose 5-phosphate = D-xylulose 5-phosphate [RHEA:13677]

Not placed at a step:
Other members. Genes: M011DRAFT_480501 (A0A6A6V1S2), M011DRAFT_213255 (A0A6A6V2H5)
